L-lysine degradation via saccharopine pathway in Neolewinella marina

Class: Amino-acid degradation. Proteins placed by automatic annotation (unreviewed entries).

Sub-pathway: glutaryl-CoA from L-lysine
Step 6 of 6: dihydrolipoyllysine-residue succinyltransferase (EC 2.3.1.61). Genes: CGL56_13100 (A0A2G0CDX3)
  N(6)-[(R)-dihydrolipoyl]-L-lysyl-[protein] + succinyl-CoA = N(6)-[(R)-S(8)-succinyldihydrolipoyl]-L-lysyl-[protein] + CoA [RHEA:15213]
